A KEGG organism pathway
Organism: Serinicoccus hydrothermalis (Prokaryotes > Bacteria > Actinomycetota > Serinicoccus)
Genes are placed on KEGG's reference pathway by orthology. The organism may not use every step.

Reaction sequence 1:
1. Cob(II)yrinate a,c diamide => Adenosyl cobyrinate a,c diamide. 2 ATP + 2 Cob(II)yrinate a,c diamide + [Reduced NADPH---hemoprotein reductase] <=> 2 Triphosphate + 2 Adenosyl cobyrinate a,c diamide + [Oxidized NADPH---hemoprotein reductase] (R12184, EC 2.5.1.17). Catalysed by cob(I)alamin adenosyltransferase: SGUI_1244; cob(I)alamin adenosyltransferase: SGUI_2141.
2. Adenosyl cobyrinate a,c diamide => Adenosyl cobyrinate hexaamide. Adenosyl cobyrinate a,c diamide + 4 L-Glutamine + 4 ATP + 4 H2O <=> Adenosyl cobyrinate hexaamide + 4 L-Glutamate + 4 Orthophosphate + 4 ADP (R05225, EC 6.3.5.10). Catalysed by adenosylcobyric acid synthase: SGUI_2140.
3. Adenosyl cobyrinate hexaamide => Adenosyl cobinamide. ATP + Adenosyl cobyrinate hexaamide + (R)-1-Aminopropan-2-ol <=> ADP + Orthophosphate + Adenosyl cobinamide (R07302, EC 6.3.1.10). Catalysed by adenosylcobinamide-phosphate synthase: SGUI_2138.
4. Adenosyl cobinamide => Adenosyl cobinamide phosphate. Adenosyl cobinamide + ATP <=> Adenosyl cobinamide phosphate + ADP (R05221, EC 2.7.1.156). Catalysed by adenosylcobinamide kinase / adenosylcobinamide-phosphate guanylyltransferase: SGUI_0840, SGUI_2137. Alternatively: Adenosyl cobinamide + GTP <=> Adenosyl cobinamide phosphate + GDP (R06558, EC 2.7.1.156). Catalysed by adenosylcobinamide kinase / adenosylcobinamide-phosphate guanylyltransferase: SGUI_0840, SGUI_2137.
  Alternative to steps 3-4: Adenosyl cobyrinate hexaamide => Adenosyl cobinamide phosphate. Adenosyl cobyrinate hexaamide + D-1-Aminopropan-2-ol O-phosphate + ATP <=> Adenosyl cobinamide phosphate + ADP + Orthophosphate (R06529, EC 6.3.1.10). Catalysed by adenosylcobinamide-phosphate synthase: SGUI_2138.
5. Adenosyl cobinamide phosphate => Adenosine-GDP-cobinamide. Adenosyl cobinamide phosphate + GTP <=> Adenosine-GDP-cobinamide + Diphosphate (R05222, EC 2.7.7.62). Catalysed by adenosylcobinamide kinase / adenosylcobinamide-phosphate guanylyltransferase: SGUI_0840, SGUI_2137.
6. New starting compound: Dimethylbenzimidazole => N1-(5-Phospho-alpha-D-ribosyl)-5,6-dimethylbenzimidazole. Nicotinate D-ribonucleotide + Dimethylbenzimidazole <=> Nicotinate + N1-(5-Phospho-alpha-D-ribosyl)-5,6-dimethylbenzimidazole + H+ (R04148, EC 2.4.2.21). Catalysed by nicotinate-nucleotide--dimethylbenzimidazole phosphoribosyltransferase: SGUI_2136.
7. N1-(5-Phospho-alpha-D-ribosyl)-5,6-dimethylbenzimidazole => alpha-Ribazole. N1-(5-Phospho-alpha-D-ribosyl)-5,6-dimethylbenzimidazole + H2O <=> alpha-Ribazole + Orthophosphate (R04594, EC 3.1.3.73). Catalysed by ribonuclease H / adenosylcobalamin/alpha-ribazole phosphatase: SGUI_0124.
8. Adenosine-GDP-cobinamide + alpha-Ribazole => Cobamide coenzyme. Cobamide coenzyme + GMP <=> Adenosine-GDP-cobinamide + alpha-Ribazole (R05223, EC 2.7.8.26). Catalysed by adenosylcobinamide-GDP ribazoletransferase: SGUI_2135.

Reaction sequence 2:
1. L-Glutamyl-tRNA(Glu) => (S)-4-Amino-5-oxopentanoate. L-Glutamyl-tRNA(Glu) + NADPH + H+ <=> (S)-4-Amino-5-oxopentanoate + tRNA(Glu) + NADP+ (R04109, EC 1.2.1.70). Catalysed by glutamyl-tRNA reductase: SGUI_1430.
2. (S)-4-Amino-5-oxopentanoate => 5-Aminolevulinate. 5-Aminolevulinate <=> (S)-4-Amino-5-oxopentanoate (R02272, EC 5.4.3.8). Catalysed by glutamate-1-semialdehyde 2,1-aminomutase: SGUI_1425.
3. 5-Aminolevulinate => Porphobilinogen. 2 5-Aminolevulinate <=> Porphobilinogen + 2 H2O (R00036, EC 4.2.1.24). Catalysed by porphobilinogen synthase: SGUI_1427.
4. Porphobilinogen => Hydroxymethylbilane. 4 Porphobilinogen + H2O <=> Hydroxymethylbilane + 4 Ammonia (R00084, EC 2.5.1.61). Catalysed by hydroxymethylbilane synthase: SGUI_1429.
5. Hydroxymethylbilane => Uroporphyrinogen III. Hydroxymethylbilane <=> Uroporphyrinogen III + H2O (R03165, EC 4.2.1.75). Catalysed by uroporphyrinogen III methyltransferase / synthase: SGUI_1428.
6. Uroporphyrinogen III => Coproporphyrinogen III. Uroporphyrinogen III <=> Coproporphyrinogen III + 4 CO2 (R03197, EC 4.1.1.37). Catalysed by uroporphyrinogen decarboxylase: SGUI_0522.
7. Coproporphyrinogen III => Coproporphyrin III. Coproporphyrinogen III + 3 Oxygen <=> Coproporphyrin III + 3 Hydrogen peroxide (R04178, EC 1.3.3.15). Catalysed by protoporphyrinogen/coproporphyrinogen III oxidase: SGUI_0520.
8. Coproporphyrin III => Fe-coproporphyrin III. Fe-coproporphyrin III + 2 H+ <=> Coproporphyrin III + Fe2+ (R11329, EC 4.99.1.9). Catalysed by protoporphyrin/coproporphyrin ferrochelatase: SGUI_0592.
9. Fe-coproporphyrin III => Heme. Fe-coproporphyrin III + 2 Hydrogen peroxide <=> Heme + 2 CO2 + 4 H2O (R11522, EC 1.3.98.5). Catalysed by hydrogen peroxide-dependent heme synthase: SGUI_0519.

Reaction sequence 3:
1. L-Glutamyl-tRNA(Glu) => (S)-4-Amino-5-oxopentanoate. Reaction R04109 (SGUI_1430), as in step 1 of reaction sequence 2.
2. (S)-4-Amino-5-oxopentanoate => 5-Aminolevulinate. Reaction R02272 (SGUI_1425), as in step 2 of reaction sequence 2.
3. 5-Aminolevulinate => Porphobilinogen. Reaction R00036 (SGUI_1427), as in step 3 of reaction sequence 2.
4. Porphobilinogen => Hydroxymethylbilane. Reaction R00084 (SGUI_1429), as in step 4 of reaction sequence 2.
5. Hydroxymethylbilane => Uroporphyrinogen III. Reaction R03165 (SGUI_1428), as in step 5 of reaction sequence 2.
6. Uroporphyrinogen III => Precorrin 2. 2 S-Adenosyl-L-methionine + Uroporphyrinogen III <=> 2 S-Adenosyl-L-homocysteine + Precorrin 2 (R03194, EC 2.1.1.107). Catalysed by uroporphyrin-III C-methyltransferase / precorrin-2 dehydrogenase / sirohydrochlorin ferrochelatase: SGUI_2083; uroporphyrinogen III methyltransferase / synthase: SGUI_1428.
7. Precorrin 2 => Sirohydrochlorin. Precorrin 2 + NAD+ <=> Sirohydrochlorin + NADH + H+ (R03947, EC 1.3.1.76). Catalysed by uroporphyrin-III C-methyltransferase / precorrin-2 dehydrogenase / sirohydrochlorin ferrochelatase: SGUI_2083.
8. Sirohydrochlorin => Siroheme. Siroheme + 2 H+ <=> Fe2+ + Sirohydrochlorin (R02864, EC 4.99.1.4). Catalysed by uroporphyrin-III C-methyltransferase / precorrin-2 dehydrogenase / sirohydrochlorin ferrochelatase: SGUI_2083.

Reaction sequence 4 (genes listed for only part of it):
1. L-Glutamate => L-Glutamyl-tRNA(Glu). tRNA(Glu) + L-Glutamate + ATP <=> L-Glutamyl-tRNA(Glu) + Diphosphate + AMP (R05578, EC 6.1.1.17). Catalysed by glutamyl-tRNA synthetase: SGUI_3229.
2. L-Glutamyl-tRNA(Glu) => (S)-4-Amino-5-oxopentanoate. Reaction R04109 (SGUI_1430), as in step 1 of reaction sequence 2.
3. (S)-4-Amino-5-oxopentanoate => 5-Aminolevulinate. Reaction R02272 (SGUI_1425), as in step 2 of reaction sequence 2.
4. 5-Aminolevulinate => Porphobilinogen. Reaction R00036 (SGUI_1427), as in step 3 of reaction sequence 2.
5. Porphobilinogen => Hydroxymethylbilane. Reaction R00084 (SGUI_1429), as in step 4 of reaction sequence 2.
6. Hydroxymethylbilane => Uroporphyrinogen III. Reaction R03165 (SGUI_1428), as in step 5 of reaction sequence 2.
7. Uroporphyrinogen III => Coproporphyrinogen III. Reaction R03197 (SGUI_0522), as in step 6 of reaction sequence 2.
8. Coproporphyrinogen III => Protoporphyrinogen IX. Reaction R03220 or R06895. No gene is listed for this step.
9. Protoporphyrinogen IX => Protoporphyrin. Protoporphyrinogen IX + 3 Oxygen <=> Protoporphyrin + 3 Hydrogen peroxide (R03222, EC 1.3.3.4). Catalysed by protoporphyrinogen/coproporphyrinogen III oxidase: SGUI_0520.
10. Protoporphyrin => Heme. Protoporphyrin + Fe2+ <=> Heme + 2 H+ (R00310, EC 4.98.1.1). Catalysed by protoporphyrin/coproporphyrin ferrochelatase: SGUI_0592.

Further reactions:
  Cob(I)yrinate a,c diamide => Adenosyl cobyrinate a,c diamide. Cob(I)yrinate a,c diamide + ATP <=> Adenosyl cobyrinate a,c diamide + Triphosphate (R05220, EC 2.5.1.17). Catalysed by cob(I)alamin adenosyltransferase: SGUI_1244; cob(I)alamin adenosyltransferase: SGUI_2141.
  Uroporphyrinogen I => Coproporphyrinogen I. Uroporphyrinogen I <=> Coproporphyrinogen I + 4 CO2 (R04972, EC 4.1.1.37). Catalysed by uroporphyrinogen decarboxylase: SGUI_0522.
  Heme => Heme O. Heme + H2O + trans,trans-Farnesyl diphosphate <=> Heme O + Diphosphate (R07411, EC 2.5.1.141). Catalysed by heme o synthase: SGUI_0258.
  Heme O => Heme A. Heme O + H2O + 2 Acceptor <=> Heme A + 2 Reduced acceptor (R07412, EC 1.17.99.9). Catalysed by heme a synthase: SGUI_0259.
  Heme => Biliverdin + Fe2+. Heme + 6 Reduced ferredoxin + 3 Oxygen + 6 H+ <=> Biliverdin + Fe2+ + CO + 6 Oxidized ferredoxin + 3 H2O (R11579, EC 1.14.15.20). Catalysed by heme oxygenase (biliverdin-producing, ferredoxin): SGUI_2299.
  Adenosyl cobinamide => Adenosyl cobyrinate hexaamide. Adenosyl cobyrinate hexaamide + (R)-1-Aminopropan-2-ol <=> Adenosyl cobinamide + H2O (R05226, EC 3.5.1.90). Catalysed by adenosylcobinamide hydrolase: SGUI_2139.
  Cob(I)alamin => Cobamide coenzyme. ATP + Cob(I)alamin <=> Triphosphate + Cobamide coenzyme (R01492, EC 2.5.1.17). Catalysed by cob(I)alamin adenosyltransferase: SGUI_1244; cob(I)alamin adenosyltransferase: SGUI_2141.
  Cobinamide => Adenosyl cobinamide. ATP + Cobinamide <=> Triphosphate + Adenosyl cobinamide (R07268, EC 2.5.1.17). Catalysed by cob(I)alamin adenosyltransferase: SGUI_1244; cob(I)alamin adenosyltransferase: SGUI_2141.

Name of this pathway: Porphyrin metabolism - Serinicoccus hydrothermalis
KEGG pathway serj00860
Class: Metabolism > Metabolism of cofactors and vitamins

Modules complete in this genome:
  Cobalamin biosynthesis, cobyrinate a,c-diamide => cobalamin (M00122)
  Siroheme biosynthesis, glutamyl-tRNA => siroheme (M00846)
  Heme biosynthesis, bacteria, glutamyl-tRNA => coproporphyrin III => heme (M00926)
